A KEGG organism pathway
Organism: Pseudomonas imrae (Prokaryotes > Bacteria > other Gammaproteobacteria > Pseudomonas)
Derived from the reference map by orthology, which does not show that the pathway is active here.
Only part of this genome's gene assignments is listed here.

Interactions and regulation (reference wiring, genes placed by orthology)
* Key: -> activation, -| inhibition, => induced expression, =| repressed expression, --- binding, -+- dissociation, ..> indirect effect, -/- lost interaction, ... state change.
* moaD --- moeB
* moaD -> moaE
* tusB -> tusC
* tusD -> tusC

Genes
* mnmA (OQ460_14865): tRNA-uridine 2-sulfurtransferase [K00566; EC 2.8.1.13]
* thiI (OQ460_02605): tRNA uracil 4-sulfurtransferase [K03151; EC 2.8.1.4]
* thiS (OQ460_24030): sulfur carrier protein [K03154]
* moaE (OQ460_20570): molybdopterin synthase catalytic subunit [K03635; EC 2.8.1.12]
* moaD (OQ460_20575): sulfur-carrier protein [K03636]
* moaC (OQ460_20580): cyclic pyranopterin monophosphate synthase [K03637; EC 4.6.1.17]
* moaB (OQ460_09840): molybdopterin adenylyltransferase [K03638; EC 2.7.7.75]
* moaB (OQ460_13830): molybdopterin adenylyltransferase [K03638; EC 2.7.7.75]
* tusD (OQ460_14760): tRNA 2-thiouridine synthesizing protein D [K07235; EC 2.8.1.-]
* tusC (OQ460_14765): tRNA 2-thiouridine synthesizing protein C [K07236]
* tusB (OQ460_14770): tRNA 2-thiouridine synthesizing protein B [K07237]
* moeB (OQ460_08175): sulfur-carrier protein adenylyltransferase/sulfurtransferase [K21147; EC 2.7.7.80, 2.7.7.-, 2.8.1.11, 2.8.1.-]

This pathway is Sulfur relay system - Pseudomonas imrae.
KEGG pathway pim04122
Class: Genetic Information Processing > Folding, sorting and degradation

Ubiquitin and ubiquitin-like proteins (Ubls) are signalling messengers that control many cellular functions, such as cell proliferation, apoptosis, and DNA repair. It is suggested that Ub-protein modification evolved from prokaryotic sulfurtransfer systems. Molybdenum cofactor (Moco) and thiamin are sulfur-containing cofactors whose biosynthesis includes a key sulfur transfer step that uses unique sulfur carrier proteins, MoaD and ThiS. Ubiquitin, MoaD, and ThiS are all structurally related proteins whose C-termini are activated through adenylation by homologous E1-like enzymes. s2T biosynthesis may share similar chemistry with Moco and thiamin synthesis. In Saccharomyces cerevisiae, Urm1 and Uba4 function as part of a ubl protein conjugation system, though they have sequence homology to bacterial sulfur-transfer enzymes and the ability to function in sulfur transfer.
